Organism: Limosa lapponica baueri. Proteins placed by automatic annotation (unreviewed entries).

Member. Genes: llap_12733 (A0A2I0TT44)
  (9Z,12Z)-octadecadienoate + AH2 + O2 = (9S)-hydroxy-(10E,12Z)-octadecadienoate + A + H2O [RHEA:75459]
  (9Z,12Z)-octadecadienoate + AH2 + O2 = (9R)-hydroxy-(10E,12Z)-octadecadienoate + A + H2O [RHEA:75447]
  (9Z,12Z)-octadecadienoate + AH2 + O2 = (13S)-hydroxy-(9Z,11E)-octadecadienoate + A + H2O [RHEA:75451]
  (9Z,12Z)-octadecadienoate + AH2 + O2 = (13R)-hydroxy-(9Z,11E)-octadecadienoate + A + H2O [RHEA:75455]
Other members. Genes: llap_21433 (A0A2I0T3A3)

Pathway: prostaglandin biosynthesis (lipid metabolism) in Limosa lapponica baueri.
